Lysine metabolism in Gordonibacter pamelaeae ERR2221155
Subsystem of AGORA2 Gordonibacter pamelaeae ERR2221155, a genome-scale metabolic model of Gordonibacter pamelaeae ERR2221155, version 2.01. It holds 3 reactions and 2 genes.
Reactions are grouped by the subsystem they have in other AGORA2 strains.

1. diaminopimelate epimerase (DAPE), EC 5.1.1.7
   LL-2,6-Diaminoheptanedioate ⇌ meso-2,6-Diaminoheptanedioate  (cytoplasm)
   Genes: ERR2221155.contigs.RAST.CDS.2471

2. diaminopimelate decarboxylase (DAPDC), EC 4.1.1.20
   meso-2,6-Diaminoheptanedioate + H+ → CO2 + L-lysine  (cytoplasm)
   Genes: ERR2221155.contigs.RAST.CDS.1075

3. L-2-Amino-6-oxopimelate conversion to 2,3,4,5-Tetrahydrodipicolinate (spontaneous) (L2A6ODs)
   L-2-Amino-6-oxopimelate → H2O + H+ + 2,3,4,5-Tetrahydrodipicolinate  (cytoplasm)

Genes: ERR2221155.contigs.RAST.CDS.1075, ERR2221155.contigs.RAST.CDS.2471